# Cell wall organisation > pectin > modification and degradation > polygalacturonase activities > polygalacturonase (QRT2)

Organism: Trifolium pratense
Source: MapMan bin assignment (PLAZA 5.0)

Genes assigned to this bin (2):
- TPR.G29322
- TPR.G3738

Identifier: 21.3.5.1.1
Parent bin: Cell wall organisation > pectin > modification and degradation > polygalacturonase activities
